# Ubiquinone and other terpenoid-quinone biosynthesis - Malaciobacter marinus
KEGG pathway amar00130
Organism: Malaciobacter marinus (Prokaryotes > Bacteria > Campylobacterota > Malaciobacter)
Projected from a reference pathway through KEGG orthologs, so not all of it need apply to this organism.
Class: Metabolism > Metabolism of cofactors and vitamins

[Menaquinone biosynthesis, modified futalosine pathway (module M00931, complete in this genome)]
1) Chorismate => 3-[(1-Carboxyvinyl)oxy]benzoate. Chorismate <=> 3-[(1-Carboxyvinyl)oxy]benzoate + H2O (R10666, EC 4.2.1.151). Catalysed by chorismate dehydratase: mqnA2 (AMRN_2345).
2) 3-[(1-Carboxyvinyl)oxy]benzoate => 6-Amino-6-deoxyfutalosine. S-Adenosyl-L-methionine + 3-[(1-Carboxyvinyl)oxy]benzoate + H2O <=> 6-Amino-6-deoxyfutalosine + L-Methionine + HCO3- (R10667, EC 2.5.1.120). Catalysed by aminodeoxyfutalosine synthase: AMRN_2478.
3) 6-Amino-6-deoxyfutalosine => Dehypoxanthine futalosine. 6-Amino-6-deoxyfutalosine + H2O <=> Dehypoxanthine futalosine + Adenine (R10668, EC 3.2.2.30). Catalysed by adenosylhomocysteine/aminodeoxyfutalosine nucleosidase: pfs (AMRN_2030).
4) Dehypoxanthine futalosine => Cyclic dehypoxanthine futalosine. Dehypoxanthine futalosine + S-Adenosyl-L-methionine <=> Cyclic dehypoxanthine futalosine + 5'-Deoxyadenosine + L-Methionine (R08588, EC 1.21.98.1). Catalysed by cyclic dehypoxanthinyl futalosine synthase: mqnC (AMRN_1377).
5) Cyclic dehypoxanthine futalosine => 1,4-Dihydroxy-6-naphthoate. Cyclic dehypoxanthine futalosine <=> 1,4-Dihydroxy-6-naphthoate + Glycerone (R08589, EC 4.1.99.29). Catalysed by 5,8-dihydroxy-2-naphthoate synthase: mqnD (AMRN_2682).

[Further reactions]
- 4-Hydroxybenzoate + all-trans-Polyprenyl diphosphate => 4-Hydroxy-3-polyprenylbenzoate. all-trans-Polyprenyl diphosphate + 4-Hydroxybenzoate <=> 4-Hydroxy-3-polyprenylbenzoate + Diphosphate (R05000, EC 2.5.1.39). Catalysed by 4-hydroxybenzoate polyprenyltransferase: ubiA (AMRN_0119).
- 2-Methoxy-6-all-trans-polyprenyl-1,4-benzoquinol => 5-Methoxy-2-methyl-3-(all-trans-polyprenyl)benzene-1,4-diol. S-Adenosyl-L-methionine + 2-Methoxy-6-all-trans-polyprenyl-1,4-benzoquinol <=> S-Adenosyl-L-homocysteine + 5-Methoxy-2-methyl-3-(all-trans-polyprenyl)benzene-1,4-diol (R09737, EC 2.1.1.201). Catalysed by demethylmenaquinone methyltransferase / 2-methoxy-6-polyprenyl-1,4-benzoquinol methylase: ubiE (AMRN_0560).
- Demethylmenaquinol => Menaquinol. Demethylmenaquinol + S-Adenosyl-L-methionine <=> Menaquinol + S-Adenosyl-L-homocysteine (R09736, EC 2.1.1.163). Catalysed by demethylmenaquinone methyltransferase / 2-methoxy-6-polyprenyl-1,4-benzoquinol methylase: ubiE.
- 4-Hydroxy-3-polyprenylbenzoate => 2-Polyprenylphenol. 2-Polyprenylphenol + CO2 <=> 4-Hydroxy-3-polyprenylbenzoate (R04985, EC 4.1.1.98). Catalysed by 4-hydroxy-3-polyprenylbenzoate decarboxylase: menA (AMRN_2364); flavin prenyltransferase: ubiX (AMRN_1657).
- 6-Amino-6-deoxyfutalosine => Futalosine. 6-Amino-6-deoxyfutalosine + H2O <=> Futalosine + Ammonia (R10695, EC 3.5.4.40). Catalysed by aminodeoxyfutalosine deaminase: AMRN_0622.
- Phylloquinone => Phylloquinol. Phylloquinone + NADH + H+ <=> Phylloquinol + NAD+ (R03816, EC 1.6.5.2). Catalysed by NAD(P)H dehydrogenase (quinone): AMRN_2634.
- Menaquinone => Menaquinol. Menaquinone + H+ + NADH <=> Menaquinol + NAD+ (R02964, EC 1.6.5.2). Catalysed by NAD(P)H dehydrogenase (quinone): AMRN_2634.
- 2-Polyprenyl-6-methoxy-1,4-benzoquinone + S-Adenosyl-L-methionine <=> 2-Polyprenyl-3-methyl-6-methoxy-1,4-benzoquinone + S-Adenosyl-L-homocysteine (R08774). Catalysed by demethylmenaquinone methyltransferase / 2-methoxy-6-polyprenyl-1,4-benzoquinol methylase: ubiE.

[Modules complete in this genome]
- Menaquinone biosynthesis, modified futalosine pathway (M00931)
